Chorismate biosynthesis in Aphanothece hegewaldii CCALA 016

Class: Metabolic intermediate biosynthesis. Proteins placed by automatic annotation (unreviewed entries).

Sub-pathway: chorismate from D-erythrose 4-phosphate and phosphoenolpyruvate
Step 2 of 7: 3-dehydroquinate synthase (EC 4.2.3.4). Genes: aroB (C7H19_20665, A0A2T1LSY7)
  7-phospho-2-dehydro-3-deoxy-D-arabino-heptonate = 3-dehydroquinate + phosphate [RHEA:21968]
Step 3 of 7: 3-dehydroquinate dehydratase (EC 4.2.1.10). Genes: aroQ (C7H19_02960, A0A2T1M2Q7)
  3-dehydroquinate = 3-dehydroshikimate + H2O [RHEA:21096]
Step 4 of 7: shikimate dehydrogenase (NADP(+)) (EC 1.1.1.25). Genes: aroE (C7H19_09545, A0A2T1LZK7)
  shikimate + NADP(+) = 3-dehydroshikimate + NADPH + H(+) [RHEA:17737]
Step 5 of 7: shikimate kinase (EC 2.7.1.71). Genes: aroK (C7H19_08835, A0A2T1LZ14)
  shikimate + ATP = 3-phosphoshikimate + ADP + H(+) [RHEA:13121]
Step 6 of 7: 3-phosphoshikimate 1-carboxyvinyltransferase (EC 2.5.1.19). Genes: aroA (C7H19_20775, A0A2T1LSL2)
  3-phosphoshikimate + phosphoenolpyruvate = 5-O-(1-carboxyvinyl)-3-phosphoshikimate + phosphate [RHEA:21256]
Step 7 of 7: chorismate synthase (EC 4.2.3.5). Genes: aroC (C7H19_16745, A0A2T1LUX8)
  5-O-(1-carboxyvinyl)-3-phosphoshikimate = chorismate + phosphate [RHEA:21020]
